Cell cycle organisation > mitosis and meiosis > chromatin condensation > condensin II complex > component CAP-H2
Medicago truncatula, MapMan bin assignment (PLAZA 5.0)

Identifier: 13.3.1.3.3
Parent bin: Cell cycle organisation > mitosis and meiosis > chromatin condensation > condensin II complex

Genes assigned to this bin (1):
- Medtr2g436080
